Gluconeogenesis in Cognatiyoonia sediminum

Class: Carbohydrate biosynthesis. Proteins placed by automatic annotation (unreviewed entries).

Member: glucose-6-phosphate isomerase (EC 5.3.1.9). Genes: pgi (SAMN05444003_0866, A0A1M5MJT6)
  alpha-D-glucose 6-phosphate = beta-D-fructose 6-phosphate [RHEA:11816]
Member: triose-phosphate isomerase (EC 5.3.1.1). Genes: tpiA (SAMN05444003_0315, A0A1M5LIH1)
  D-glyceraldehyde 3-phosphate = dihydroxyacetone phosphate [RHEA:18585]
Member: phosphoenolpyruvate carboxykinase (ATP) (EC 4.1.1.49). Genes: pckA (SAMN05444003_2647, A0A1M5RL61)
  oxaloacetate + ATP = phosphoenolpyruvate + ADP + CO2 [RHEA:18617]
Member: pyruvate carboxylase (EC 6.4.1.1). Genes: SAMN05444003_0151 (A0A1M5L7T2)
  hydrogencarbonate + pyruvate + ATP = oxaloacetate + ADP + phosphate + H(+) [RHEA:20844]
